Organism: Arsukibacterium tuosuense. Proteins placed by automatic annotation (unreviewed entries).

Sub-pathway: L-threonine from L-aspartate
Step 1 of 5: aspartate kinase (EC 2.7.2.4). Genes: SAMN06297280_1682 (A0A285IS35)
  L-aspartate + ATP = 4-phospho-L-aspartate + ADP [RHEA:23776]
Step 1 of 5: aspartate kinase (EC 2.7.2.4); homoserine dehydrogenase (EC 1.1.1.3). Genes: SAMN06297280_2748 (A0A285J3R4)
  L-aspartate + ATP = 4-phospho-L-aspartate + ADP [RHEA:23776]
  L-homoserine + NAD(+) = L-aspartate 4-semialdehyde + NADH + H(+) [RHEA:15757]
  L-homoserine + NADP(+) = L-aspartate 4-semialdehyde + NADPH + H(+) [RHEA:15761]
Step 2 of 5: aspartate-semialdehyde dehydrogenase (EC 1.2.1.11). Genes: asd (SAMN06297280_2859, A0A285J4Y5)
  L-aspartate 4-semialdehyde + phosphate + NADP(+) = 4-phospho-L-aspartate + NADPH + H(+) [RHEA:24284]
Step 3 of 5: homoserine dehydrogenase (EC 1.1.1.3). Genes: SAMN06297280_3286 (A0A285JBN8)
  L-homoserine + NAD(+) = L-aspartate 4-semialdehyde + NADH + H(+) [RHEA:15757]
  L-homoserine + NADP(+) = L-aspartate 4-semialdehyde + NADPH + H(+) [RHEA:15761]
Step 4 of 5: homoserine kinase (EC 2.7.1.39). Genes: thrB (SAMN06297280_2747, A0A285J3I3)
  L-homoserine + ATP = O-phospho-L-homoserine + ADP + H(+) [RHEA:13985]
Step 5 of 5: threonine synthase (EC 4.2.3.1). Genes: SAMN06297280_2746 (A0A285J3C0)
  O-phospho-L-homoserine + H2O = L-threonine + phosphate [RHEA:10840]

Pathway: L-threonine biosynthesis (amino-acid biosynthesis) in Arsukibacterium tuosuense.
